Chromatin organisation > DNA methylation > RNA-independent DNA methylation
Dioscorea dumetorum, MapMan bin assignment (PLAZA 5.0)

Identifier: 12.5.2
Parent bin: Chromatin organisation > DNA methylation
Child terms with annotated genes: Chromatin organisation > DNA methylation > RNA-independent DNA methylation > chromatin remodeling factor (DDM1) (2); Chromatin organisation > DNA methylation > RNA-independent DNA methylation > DNA methyltransferase (MET) (3); Chromatin organisation > DNA methylation > RNA-independent DNA methylation > regulatory cofactor (ORTH/VIM) (3); Chromatin organisation > DNA methylation > RNA-independent DNA methylation > DNA chromomethylase (CMT) (5); Chromatin organisation > DNA methylation > RNA-independent DNA methylation > ASI1-AIPP1-EDM2 chromatin silencing regulator complex (3); Chromatin organisation > DNA methylation > RNA-independent DNA methylation > BRAT1-BRP1 anti-silencing regulator complex (3)

Chromatin organisation > DNA methylation > RNA-independent DNA methylation > chromatin remodeling factor (DDM1) (2):
DDU780G0006 DDU801G0184

Chromatin organisation > DNA methylation > RNA-independent DNA methylation > DNA methyltransferase (MET) (3):
DDU393G0005, DDU550G0587, DDU693G0783

Chromatin organisation > DNA methylation > RNA-independent DNA methylation > regulatory cofactor (ORTH/VIM) (3):
DDU049G0206, DDU469G0114, DDU828G0016

Chromatin organisation > DNA methylation > RNA-independent DNA methylation > DNA chromomethylase (CMT) (5):
DDU550G0922, DDU612G0035, DDU681G0001, DDU758G0001, DDU767G0004

Chromatin organisation > DNA methylation > RNA-independent DNA methylation > ASI1-AIPP1-EDM2 chromatin silencing regulator complex (3):
DDU556G0597, DDU613G0575, DDU775G0291

Chromatin organisation > DNA methylation > RNA-independent DNA methylation > BRAT1-BRP1 anti-silencing regulator complex (3):
- DDU314G0474
- DDU739G0129
- DDU259G0020
